Alpha-ribazole biosynthesis in Thermus parvatiensis

Class: Nucleoside biosynthesis. Proteins placed by automatic annotation (unreviewed entries).

Sub-pathway: alpha-ribazole from 5,6-dimethylbenzimidazole
Step 1 of 2: nicotinate-nucleotide--dimethylbenzimidazole phosphoribosyltransferase (EC 2.4.2.21). Genes: cobT (RLTM_02961, H7GER6)
  5,6-dimethylbenzimidazole + nicotinate beta-D-ribonucleotide = alpha-ribazole 5'-phosphate + nicotinate + H(+) [RHEA:11196]
